L-homocysteine biosynthesis in Robertkochia marina

Class: Amino-acid biosynthesis. Proteins placed by automatic annotation (unreviewed entries).

Sub-pathway: L-homocysteine from S-adenosyl-L-homocysteine
Step 1 of 1: adenosylhomocysteinase (EC 3.13.2.1). Genes: ahcY (E7Z59_01335, A0A4S3M1N9)
  S-adenosyl-L-homocysteine + H2O = L-homocysteine + adenosine [RHEA:21708]
